Zpz_sc00237.1.g00090.1.sm.mkhc targets (part 6 of 15)
Zoysia pacifica, PlantRegMap

Genes with the motif in their promoter, continued:
Zpz_sc01435.1.g00030.1.sm.mkhc, Zpz_sc00017.1.g01430.1.sm.mkhc, Zpz_sc01187.1.g00020.1.sm.mk, Zpz_sc00918.1.g00240.1.am.mk, Zpz_sc00045.1.g00350.1.sm.mkhc, Zpz_sc03600.1.g00010.1.am.mk, Zpz_sc05023.1.g00030.1.sm.mkhc, Zpz_sc00346.1.g00120.1.sm.mk, Zpz_sc00928.1.g00190.1.am.mk, Zpz_sc02688.1.g00050.1.sm.mk, Zpz_sc01443.1.g00080.1.am.mk, Zpz_sc02959.1.g00020.1.sm.mk, Zpz_sc00120.1.g00850.1.sm.mkhc, Zpz_sc00889.1.g00090.1.sm.mkhc, Zpz_sc00239.1.g00380.1.sm.mkhc, Zpz_sc00294.1.g00340.1.am.mk, Zpz_sc00015.1.g00700.1.am.mk, Zpz_sc00878.1.g00200.1.am.mkhc, Zpz_sc00721.1.g00300.1.sm.mk, Zpz_sc00184.1.g00170.1.am.mk, Zpz_sc00883.1.g00050.1.am.mk, Zpz_sc03615.1.g00050.1.sm.mkhc, Zpz_sc02210.1.g00070.1.sm.mkhc, Zpz_sc01299.1.g00170.1.sm.mk, Zpz_sc01414.1.g00030.1.sm.mkhc,
Zpz_sc00680.1.g00100.1.am.mk, Zpz_sc00896.1.g00110.1.sm.mkhc, Zpz_sc00096.1.g00520.1.sm.mk, Zpz_sc00975.1.g00070.1.am.mk, Zpz_sc01713.1.g00100.1.am.mk, Zpz_sc00168.1.g00040.1.am.mk, Zpz_sc00192.1.g00020.1.am.mk, Zpz_sc00495.1.g00250.1.am.mk, Zpz_sc01314.1.g00080.1.sm.mk, Zpz_sc02890.1.g00070.1.am.mk, Zpz_sc00588.1.g00130.1.am.mk, Zpz_sc02452.1.g00010.1.am.mk, Zpz_sc00570.1.g00040.1.sm.mk, Zpz_sc00294.1.g00370.1.sm.mk, Zpz_sc00095.1.g00500.1.sm.mkhc, Zpz_sc01168.1.g00150.1.sm.mk, Zpz_sc01506.1.g00130.1.am.mk, Zpz_sc05320.1.g00040.1.sm.mk, Zpz_sc05258.1.g00040.1.am.mk, Zpz_sc01885.1.g00040.1.sm.mkhc, Zpz_sc00919.1.g00040.1.am.mk, Zpz_sc01707.1.g00130.1.am.mk, Zpz_sc00480.1.g00020.1.sm.mkhc, Zpz_sc00003.1.g00250.1.sm.mk, Zpz_sc01376.1.g00070.1.am.mk,
Zpz_sc00703.1.g00120.1.sm.mk, Zpz_sc00538.1.g00110.1.sm.mk, Zpz_sc01421.1.g00080.1.am.mk, Zpz_sc00350.1.g00140.1.sm.mkhc, Zpz_sc00245.1.g00190.1.sm.mkhc, Zpz_sc01856.1.g00060.1.am.mk, Zpz_sc00663.1.g00170.1.am.mk, Zpz_sc04063.1.g00030.1.am.mk, Zpz_sc00017.1.g00680.1.am.mk, Zpz_sc00796.1.g00080.1.sm.mkhc, Zpz_sc01047.1.g00240.1.am.mk, Zpz_sc01852.1.g00040.1.am.mk, Zpz_sc05037.1.g00010.1.am.mk, Zpz_sc00556.1.g00300.1.am.mk, Zpz_sc01146.1.g00020.1.am.mk, Zpz_sc01317.1.g00120.1.sm.mkhc, Zpz_sc02772.1.g00030.1.sm.mkhc, Zpz_sc00907.1.g00110.1.sm.mkhc, Zpz_sc01549.1.g00080.1.sm.mkhc, Zpz_sc00246.1.g00270.1.am.mk, Zpz_sc02074.1.g00090.1.sm.mkhc, Zpz_sc00036.1.g00290.1.sm.mkhc, Zpz_sc01953.1.g00050.1.am.mk, Zpz_sc00039.1.g00620.1.sm.mkhc, Zpz_sc00079.1.g00480.1.sm.mkhc,
Zpz_sc00708.1.g00160.1.am.mk, Zpz_sc01796.1.g00100.1.sm.mkhc, Zpz_sc00042.1.g00150.1.am.mk, Zpz_sc01537.1.g00030.1.sm.mkhc, Zpz_sc01350.1.g00190.1.sm.mk, Zpz_sc00346.1.g00350.1.sm.mk, Zpz_sc06518.1.g00020.1.sm.mk, Zpz_sc00441.1.g00060.1.sm.mkhc, Zpz_sc01920.1.g00010.1.am.mk, Zpz_sc01045.1.g00170.1.am.mk, Zpz_sc02716.1.g00030.1.sm.mk, Zpz_sc04737.1.g00040.1.sm.mk, Zpz_sc00052.1.g00120.1.sm.mk, Zpz_sc00077.1.g00290.1.sm.mkhc, Zpz_sc00556.1.g00210.1.am.mk, Zpz_sc03786.1.g00030.1.am.mk, Zpz_sc01070.1.g00100.1.sm.mkhc, Zpz_sc00722.1.g00080.1.sm.mk, Zpz_sc02023.1.g00010.1.am.mk, Zpz_sc02871.1.g00020.1.sm.mk, Zpz_sc01020.1.g00060.1.sm.mkhc, Zpz_sc03167.1.g00030.1.sm.mk, Zpz_sc00053.1.g00140.1.am.mk, Zpz_sc02390.1.g00090.1.am.mk, Zpz_sc00152.1.g00220.1.sm.mkhc,
Zpz_sc00027.1.g00870.1.am.mk, Zpz_sc00063.1.g00470.1.sm.mkhc, Zpz_sc00314.1.g00040.1.sm.mk, Zpz_sc00322.1.g00270.1.am.mk, Zpz_sc02431.1.g00040.1.am.mk, Zpz_sc00800.1.g00010.1.am.mkhc, Zpz_sc01296.1.g00260.1.sm.mkhc, Zpz_sc00608.1.g00170.1.am.mk, Zpz_sc00889.1.g00100.1.sm.mkhc, Zpz_sc01324.1.g00150.1.am.mk, Zpz_sc01484.1.g00020.1.am.mkhc, Zpz_sc00767.1.g00140.1.sm.mk, Zpz_sc04785.1.g00010.1.sm.mkhc, Zpz_sc00560.1.g00140.1.am.mk, Zpz_sc01360.1.g00120.1.am.mk, Zpz_sc02069.1.g00040.1.sm.mkhc, Zpz_sc07030.1.g00010.1.am.mk, Zpz_sc06356.1.g00010.1.am.mk, Zpz_sc01739.1.g00040.1.sm.mkhc, Zpz_sc00699.1.g00420.1.sm.mkhc, Zpz_sc00161.1.g00040.1.sm.mkhc, Zpz_sc01633.1.g00040.1.am.mk, Zpz_sc02025.1.g00060.1.am.mk, Zpz_sc00013.1.g01000.1.am.mk, Zpz_sc00520.1.g00200.1.sm.mk,
Zpz_sc02389.1.g00010.1.am.mk, Zpz_sc00192.1.g00190.1.sm.mk, Zpz_sc01218.1.g00180.1.sm.mk, Zpz_sc00623.1.g00120.1.es.mkhc, Zpz_sc01998.1.g00030.1.sm.mk, Zpz_sc02593.1.g00120.1.am.mk, Zpz_sc00055.1.g00520.1.sm.mkhc, Zpz_sc00157.1.g00510.1.am.mk, Zpz_sc01603.1.g00080.1.am.mk, Zpz_sc00192.1.g00160.1.am.mk, Zpz_sc00017.1.g00500.1.am.mk, Zpz_sc00834.1.g00130.1.am.mk, Zpz_sc00470.1.g00110.1.sm.mkhc, Zpz_sc02839.1.g00100.1.es.mkhc, Zpz_sc04907.1.g00020.1.am.mk, Zpz_sc00905.1.g00070.1.sm.mk, Zpz_sc04798.1.g00020.1.sm.mk, Zpz_sc01932.1.g00020.1.am.mk, Zpz_sc00546.1.g00280.1.am.mkhc, Zpz_sc01389.1.g00060.1.sm.mk, Zpz_sc01165.1.g00210.1.sm.mk, Zpz_sc00108.1.g00160.1.am.mk, Zpz_sc00259.1.g00530.1.sm.mkhc, Zpz_sc00086.1.g00070.1.sm.mk, Zpz_sc00533.1.g00320.1.am.mk,
Zpz_sc02600.1.g00080.1.sm.mkhc, Zpz_sc02358.1.g00060.1.sm.mk, Zpz_sc00782.1.g00290.1.sm.mk, Zpz_sc01523.1.g00100.1.sm.mkhc, Zpz_sc00026.1.g00460.1.sm.mkhc, Zpz_sc01419.1.g00040.1.sm.mk, Zpz_sc00234.1.g00300.1.am.mk, Zpz_sc00556.1.g00240.1.sm.mkhc, Zpz_sc02863.1.g00090.1.am.mk, Zpz_sc00186.1.g00330.1.sm.mkhc, Zpz_sc04550.1.g00010.1.sm.mkhc, Zpz_sc00337.1.g00320.1.sm.mk, Zpz_sc00680.1.g00160.1.sm.mkhc, Zpz_sc03728.1.g00040.1.am.mk, Zpz_sc00634.1.g00140.1.sm.mkhc, Zpz_sc00030.1.g00010.1.sm.mkhc, Zpz_sc03249.1.g00060.1.am.mk, Zpz_sc01109.1.g00150.1.am.mk, Zpz_sc02052.1.g00100.1.am.mk, Zpz_sc02629.1.g00030.1.sm.mkhc, Zpz_sc00944.1.g00060.1.sm.mkhc, Zpz_sc00956.1.g00100.1.sm.mkhc, Zpz_sc00664.1.g00100.1.sm.mkhc, Zpz_sc04586.1.g00010.1.sm.mk, Zpz_sc04875.1.g00020.1.sm.mkhc,
Zpz_sc00011.1.g00390.1.am.mk, Zpz_sc01038.1.g00120.1.am.mkhc, Zpz_sc00666.1.g00130.1.am.mkhc, Zpz_sc01026.1.g00070.1.sm.mkhc, Zpz_sc03870.1.g00010.1.am.mkhc, Zpz_sc05228.1.g00020.1.sm.mkhc, Zpz_sc03675.1.g00010.1.am.mk, Zpz_sc00125.1.g00270.1.am.mk, Zpz_sc00596.1.g00070.1.am.mk, Zpz_sc00938.1.g00180.1.am.mk, Zpz_sc00130.1.g00110.1.sm.mkhc, Zpz_sc03635.1.g00020.1.am.mk, Zpz_sc00263.1.g00160.1.sm.mk, Zpz_sc00036.1.g01080.1.am.mkhc, Zpz_sc04431.1.g00010.1.sm.mkhc, Zpz_sc00149.1.g00640.1.sm.mkhc, Zpz_sc00281.1.g00240.1.am.mk, Zpz_sc01730.1.g00100.1.sm.mk, Zpz_sc00001.1.g00670.1.sm.mkhc, Zpz_sc00155.1.g00200.1.am.mkhc, Zpz_sc01140.1.g00160.1.sm.mkhc, Zpz_sc04041.1.g00040.1.am.mk, Zpz_sc01647.1.g00170.1.sm.mk, Zpz_sc01201.1.g00120.1.sm.mkhc, Zpz_sc01132.1.g00160.1.am.mk,
Zpz_sc00015.1.g00280.1.am.mkhc, Zpz_sc00192.1.g00210.1.sm.mk, Zpz_sc02132.1.g00030.1.am.mk, Zpz_sc00003.1.g00770.1.am.mk, Zpz_sc01882.1.g00090.1.am.mkhc, Zpz_sc00276.1.g00150.1.am.mkhc, Zpz_sc01183.1.g00110.1.sm.mkhc, Zpz_sc00104.1.g00110.1.sm.mkhc, Zpz_sc00714.1.g00030.1.am.mkhc, Zpz_sc01879.1.g00150.1.sm.mk, Zpz_sc01245.1.g00070.1.am.mk, Zpz_sc01162.1.g00150.1.am.mkhc, Zpz_sc00545.1.g00110.1.sm.mk, Zpz_sc01373.1.g00250.1.sm.mkhc, Zpz_sc00209.1.g00190.1.am.mk, Zpz_sc00169.1.g00040.1.am.mk, Zpz_sc00896.1.g00200.1.sm.mk, Zpz_sc00086.1.g00300.1.sm.mk, Zpz_sc01818.1.g00110.1.am.mk, Zpz_sc01156.1.g00080.1.sm.mkhc, Zpz_sc01339.1.g00200.1.am.mk, Zpz_sc00016.1.g01260.1.sm.mkhc, Zpz_sc01581.1.g00210.1.sm.mk, Zpz_sc00339.1.g00310.1.am.mk, Zpz_sc04684.1.g00010.1.am.mk,
Zpz_sc01484.1.g00040.1.sm.mkhc, Zpz_sc02116.1.g00110.1.sm.mk, Zpz_sc01841.1.g00060.1.sm.mkhc, Zpz_sc00713.1.g00250.1.sm.mkhc, Zpz_sc02218.1.g00090.1.sm.mkhc, Zpz_sc03080.1.g00100.1.am.mk, Zpz_sc00038.1.g00020.1.am.mk, Zpz_sc01220.1.g00190.1.sm.mk, Zpz_sc01630.1.g00050.1.am.mk, Zpz_sc00324.1.g00020.1.sm.mk, Zpz_sc05170.1.g00020.1.am.mk, Zpz_sc01619.1.g00020.1.am.mk, Zpz_sc02254.1.g00150.1.am.mk, Zpz_sc01069.1.g00120.1.sm.mk, Zpz_sc02377.1.g00050.1.am.mk, Zpz_sc00220.1.g00050.1.sm.mkhc, Zpz_sc00793.1.g00220.1.am.mk, Zpz_sc04108.1.g00060.1.sm.mk, Zpz_sc02747.1.g00060.1.am.mk, Zpz_sc01587.1.g00050.1.sm.mk, Zpz_sc01574.1.g00010.1.sm.mkhc, Zpz_sc01596.1.g00180.1.am.mk, Zpz_sc02269.1.g00080.1.am.mk, Zpz_sc00325.1.g00010.1.am.mk, Zpz_sc02185.1.g00100.1.sm.mkhc,
Zpz_sc02404.1.g00040.1.am.mk, Zpz_sc00040.1.g00330.1.sm.mk, Zpz_sc00080.1.g00180.1.sm.mk, Zpz_sc00444.1.g00180.1.am.mk, Zpz_sc00919.1.g00090.1.am.mk, Zpz_sc00902.1.g00040.1.am.mk, Zpz_sc00275.1.g00160.1.sm.mkhc, Zpz_sc01112.1.g00020.1.sm.mk, Zpz_sc02776.1.g00030.1.am.mk, Zpz_sc00657.1.g00030.1.sm.mk, Zpz_sc03545.1.g00030.1.sm.mkhc, Zpz_sc06761.1.g00020.1.am.mk, Zpz_sc00148.1.g00640.1.am.mk, Zpz_sc00157.1.g00070.1.sm.mk, Zpz_sc01105.1.g00080.1.sm.mkhc, Zpz_sc01705.1.g00030.1.sm.mk, Zpz_sc00004.1.g00970.1.sm.mk, Zpz_sc00573.1.g00050.1.es.mkhc, Zpz_sc02618.1.g00060.1.sm.mkhc, Zpz_sc09407.1.g00010.1.am.mk, Zpz_sc01437.1.g00120.1.sm.mk, Zpz_sc00021.1.g00530.1.am.mk, Zpz_sc01990.1.g00060.1.sm.mk, Zpz_sc00090.1.g00530.1.am.mk, Zpz_sc02483.1.g00010.1.am.mk,
Zpz_sc03755.1.g00050.1.sm.mk, Zpz_sc04193.1.g00010.1.am.mk, Zpz_sc02920.1.g00060.1.sm.mkhc, Zpz_sc01360.1.g00050.1.am.mkhc, Zpz_sc02782.1.g00010.1.am.mk, Zpz_sc00653.1.g00120.1.sm.mkhc, Zpz_sc00017.1.g00800.1.sm.mkhc, Zpz_sc02636.1.g00090.1.sm.mk, Zpz_sc04818.1.g00010.1.am.mkhc, Zpz_sc02189.1.g00040.1.sm.mkhc, Zpz_sc01149.1.g00150.1.sm.mk, Zpz_sc02102.1.g00120.1.am.mk, Zpz_sc01394.1.g00080.1.am.mk, Zpz_sc01642.1.g00120.1.sm.mkhc, Zpz_sc00069.1.g00700.1.am.mk, Zpz_sc00581.1.g00180.1.sm.mkhc, Zpz_sc02864.1.g00050.1.sm.mkhc, Zpz_sc01579.1.g00160.1.sm.mkhc, Zpz_sc00113.1.g00330.1.am.mk, Zpz_sc02750.1.g00010.1.sm.mkhc, Zpz_sc00291.1.g00290.1.sm.mkhc, Zpz_sc01957.1.g00030.1.sm.mkhc, Zpz_sc00609.1.g00290.1.am.mk, Zpz_sc00339.1.g00100.1.sm.mk, Zpz_sc01408.1.g00130.1.am.mk,
Zpz_sc04224.1.g00030.1.sm.mk, Zpz_sc01967.1.g00050.1.am.mk, Zpz_sc06812.1.g00010.1.am.mk, Zpz_sc05037.1.g00030.1.sm.mk, Zpz_sc00951.1.g00090.1.sm.mkhc, Zpz_sc00582.1.g00060.1.sm.mk, Zpz_sc00433.1.g00040.1.sm.mk, Zpz_sc00389.1.g00240.1.am.mk, Zpz_sc00263.1.g00040.1.sm.mkhc, Zpz_sc01095.1.g00060.1.sm.mkhc, Zpz_sc07753.1.g00010.1.am.mk, Zpz_sc04639.1.g00040.1.am.mk, Zpz_sc05945.1.g00010.1.am.mk, Zpz_sc04558.1.g00010.1.am.mk, Zpz_sc00257.1.g00020.1.am.mk, Zpz_sc00800.1.g00070.1.am.mk, Zpz_sc00077.1.g00070.1.am.mk, Zpz_sc01945.1.g00020.1.sm.mkhc, Zpz_sc00088.1.g00060.1.am.mkhc, Zpz_sc03486.1.g00050.1.sm.mkhc, Zpz_sc00719.1.g00020.1.am.mk, Zpz_sc01913.1.g00110.1.sm.mkhc, Zpz_sc01887.1.g00090.1.sm.mk, Zpz_sc01959.1.g00030.1.sm.mkhc, Zpz_sc00288.1.g00140.1.am.mk,
Zpz_sc00286.1.g00230.1.sm.mkhc, Zpz_sc01205.1.g00070.1.sm.mk, Zpz_sc01420.1.g00060.1.am.mk, Zpz_sc00589.1.g00070.1.am.mk, Zpz_sc01307.1.g00180.1.am.mkhc, Zpz_sc00366.1.g00330.1.sm.mkhc, Zpz_sc02138.1.g00040.1.sm.mkhc, Zpz_sc00036.1.g00660.1.sm.mk, Zpz_sc00469.1.g00030.1.am.mk, Zpz_sc00916.1.g00240.1.sm.mkhc, Zpz_sc01576.1.g00190.1.am.mk, Zpz_sc00057.1.g00120.1.sm.mk, Zpz_sc02816.1.g00060.1.am.mk, Zpz_sc00452.1.g00210.1.sm.mk, Zpz_sc00349.1.g00060.1.es.mkhc, Zpz_sc01821.1.g00030.1.sm.mkhc, Zpz_sc00669.1.g00030.1.sm.mkhc, Zpz_sc00446.1.g00040.1.am.mk, Zpz_sc00124.1.g00340.1.am.mk, Zpz_sc00381.1.g00220.1.sm.mkhc, Zpz_sc02350.1.g00030.1.am.mk, Zpz_sc00245.1.g00050.1.sm.mk, Zpz_sc00060.1.g00730.1.es.mkhc, Zpz_sc03186.1.g00010.1.am.mk, Zpz_sc02291.1.g00080.1.am.mkhc,
Zpz_sc03113.1.g00010.1.sm.mkhc, Zpz_sc00650.1.g00160.1.am.mk, Zpz_sc01543.1.g00040.1.am.mk, Zpz_sc02953.1.g00020.1.es.mkhc, Zpz_sc04244.1.g00040.1.am.mk, Zpz_sc01870.1.g00050.1.am.mk, Zpz_sc00251.1.g00240.1.sm.mkhc, Zpz_sc00645.1.g00340.1.am.mk, Zpz_sc04208.1.g00030.1.sm.mkhc, Zpz_sc00275.1.g00260.1.sm.mkhc, Zpz_sc01662.1.g00210.1.am.mk, Zpz_sc02416.1.g00020.1.sm.mkhc, Zpz_sc00337.1.g00210.1.am.mk, Zpz_sc00418.1.g00010.1.am.mk, Zpz_sc00816.1.g00020.1.sm.mkhc, Zpz_sc00966.1.g00290.1.sm.mk, Zpz_sc00048.1.g00630.1.sm.mk, Zpz_sc00168.1.g00440.1.sm.mkhc, Zpz_sc00398.1.g00330.1.sm.mkhc, Zpz_sc10759.1.g00010.1.am.mk, Zpz_sc01476.1.g00060.1.sm.mk, Zpz_sc04311.1.g00080.1.sm.mkhc, Zpz_sc00987.1.g00120.1.sm.mkhc, Zpz_sc00856.1.g00340.1.am.mk, Zpz_sc01911.1.g00010.1.sm.mk,
Zpz_sc00709.1.g00260.1.sm.mk, Zpz_sc00851.1.g00120.1.sm.mkhc, Zpz_sc00530.1.g00120.1.sm.mk, Zpz_sc00299.1.g00130.1.am.mk, Zpz_sc00069.1.g00040.1.am.mkhc, Zpz_sc02195.1.g00120.1.am.mk, Zpz_sc10280.1.g00010.1.am.mk, Zpz_sc01055.1.g00160.1.am.mk, Zpz_sc00013.1.g00630.1.am.mk, Zpz_sc03246.1.g00040.1.sm.mk, Zpz_sc01264.1.g00210.1.am.mk, Zpz_sc00315.1.g00450.1.sm.mkhc, Zpz_sc00053.1.g00120.1.am.mk, Zpz_sc01492.1.g00060.1.am.mk, Zpz_sc00647.1.g00090.1.am.mk, Zpz_sc00165.1.g00190.1.sm.mkhc, Zpz_sc00261.1.g00070.1.am.mk, Zpz_sc00740.1.g00040.1.am.mk, Zpz_sc00531.1.g00100.1.am.mk, Zpz_sc00111.1.g00230.1.am.mk, Zpz_sc03418.1.g00040.1.sm.mk, Zpz_sc00120.1.g00350.1.sm.mk, Zpz_sc00693.1.g00020.1.am.mkhc, Zpz_sc03172.1.g00020.1.sm.mkhc, Zpz_sc03279.1.g00070.1.am.mk,
Zpz_sc00020.1.g00550.1.sm.mkhc, Zpz_sc02404.1.g00020.1.am.mk, Zpz_sc00007.1.g01490.1.sm.mkhc, Zpz_sc02961.1.g00010.1.am.mk, Zpz_sc01434.1.g00050.1.am.mk, Zpz_sc00823.1.g00110.1.am.mk, Zpz_sc01270.1.g00130.1.am.mkhc, Zpz_sc07493.1.g00020.1.am.mk, Zpz_sc01010.1.g00130.1.am.mk, Zpz_sc01441.1.g00050.1.sm.mkhc, Zpz_sc00675.1.g00230.1.sm.mkhc, Zpz_sc00735.1.g00120.1.sm.mkhc, Zpz_sc02535.1.g00060.1.sm.mk, Zpz_sc00024.1.g00680.1.sm.mk, Zpz_sc00220.1.g00190.1.sm.mk, Zpz_sc01516.1.g00060.1.sm.mk, Zpz_sc02025.1.g00080.1.sm.mkhc, Zpz_sc00113.1.g00190.1.sm.mk, Zpz_sc02800.1.g00080.1.sm.mk, Zpz_sc02016.1.g00190.1.sm.mk, Zpz_sc03483.1.g00030.1.am.mk, Zpz_sc01427.1.g00050.1.am.mk, Zpz_sc03824.1.g00060.1.am.mkhc, Zpz_sc01122.1.g00010.1.sm.mkhc, Zpz_sc02400.1.g00090.1.sm.mk,
Zpz_sc03775.1.g00020.1.am.mk, Zpz_sc00115.1.g00110.1.am.mk, Zpz_sc02232.1.g00030.1.am.mk, Zpz_sc02978.1.g00090.1.am.mk, Zpz_sc02260.1.g00050.1.am.mk, Zpz_sc02404.1.g00050.1.am.mk, Zpz_sc00970.1.g00170.1.sm.mkhc, Zpz_sc00274.1.g00190.1.am.mk, Zpz_sc04033.1.g00060.1.am.mk, Zpz_sc00150.1.g00230.1.am.mk, Zpz_sc00378.1.g00060.1.sm.mkhc, Zpz_sc02316.1.g00110.1.am.mk, Zpz_sc02567.1.g00020.1.sm.mk, Zpz_sc03882.1.g00030.1.sm.mkhc, Zpz_sc00223.1.g00490.1.sm.mk, Zpz_sc00132.1.g00380.1.es.mkhc, Zpz_sc00670.1.g00160.1.sm.mk, Zpz_sc00747.1.g00070.1.sm.mk, Zpz_sc00084.1.g00020.1.am.mk, Zpz_sc00613.1.g00070.1.sm.mkhc, Zpz_sc00006.1.g00300.1.am.mkhc, Zpz_sc01506.1.g00050.1.sm.mk, Zpz_sc00603.1.g00130.1.am.mk, Zpz_sc02759.1.g00050.1.sm.mkhc, Zpz_sc00587.1.g00060.1.sm.mk,
Zpz_sc00264.1.g00370.1.sm.mkhc, Zpz_sc00171.1.g00490.1.sm.mk, Zpz_sc02185.1.g00080.1.sm.mkhc, Zpz_sc01770.1.g00070.1.am.mk, Zpz_sc00131.1.g00200.1.sm.mk, Zpz_sc01202.1.g00120.1.sm.mk, Zpz_sc01717.1.g00140.1.sm.mk, Zpz_sc00373.1.g00140.1.sm.mkhc, Zpz_sc00090.1.g00820.1.am.mk, Zpz_sc01385.1.g00120.1.am.mk, Zpz_sc00270.1.g00100.1.sm.mk, Zpz_sc00237.1.g00570.1.am.mk, Zpz_sc01559.1.g00250.1.am.mk, Zpz_sc01489.1.g00080.1.sm.mkhc, Zpz_sc00105.1.g00350.1.sm.mk, Zpz_sc00360.1.g00020.1.am.mk, Zpz_sc01886.1.g00030.1.am.mk, Zpz_sc01681.1.g00090.1.am.mk, Zpz_sc00095.1.g00420.1.am.mk, Zpz_sc03060.1.g00070.1.sm.mkhc, Zpz_sc00059.1.g00160.1.es.mkhc, Zpz_sc02932.1.g00150.1.am.mk, Zpz_sc01485.1.g00020.1.am.mk, Zpz_sc01944.1.g00030.1.sm.mkhc, Zpz_sc00521.1.g00070.1.sm.mkhc,
Zpz_sc05540.1.g00010.1.am.mk, Zpz_sc00228.1.g00150.1.sm.mk, Zpz_sc01795.1.g00080.1.am.mk, Zpz_sc01998.1.g00070.1.sm.mkhc, Zpz_sc01488.1.g00190.1.am.mkhc, Zpz_sc01047.1.g00220.1.sm.mk, Zpz_sc00032.1.g00700.1.am.mkhc, Zpz_sc01656.1.g00020.1.sm.mk, Zpz_sc00940.1.g00260.1.am.mk, Zpz_sc02375.1.g00040.1.sm.mkhc, Zpz_sc00411.1.g00190.1.am.mk, Zpz_sc00401.1.g00080.1.am.mk, Zpz_sc01031.1.g00050.1.sm.mk, Zpz_sc00371.1.g00190.1.sm.mk, Zpz_sc03673.1.g00010.1.am.mk, Zpz_sc01080.1.g00080.1.sm.mkhc, Zpz_sc03089.1.g00050.1.sm.mkhc, Zpz_sc03711.1.g00020.1.sm.mk, Zpz_sc03689.1.g00070.1.sm.mkhc, Zpz_sc01886.1.g00130.1.sm.mk, Zpz_sc00140.1.g00190.1.sm.mk, Zpz_sc00486.1.g00160.1.am.mk, Zpz_sc00730.1.g00260.1.sm.mk, Zpz_sc02420.1.g00060.1.sm.mkhc, Zpz_sc01926.1.g00060.1.am.mk,
Zpz_sc01256.1.g00160.1.sm.mkhc, Zpz_sc03123.1.g00010.1.am.mk, Zpz_sc02133.1.g00020.1.am.mk, Zpz_sc00188.1.g00140.1.am.mk, Zpz_sc03753.1.g00010.1.am.mk, Zpz_sc01577.1.g00090.1.am.mkhc, Zpz_sc00364.1.g00080.1.sm.mk, Zpz_sc02417.1.g00050.1.sm.mk, Zpz_sc01550.1.g00090.1.sm.mk, Zpz_sc00992.1.g00170.1.am.mkhc, Zpz_sc00017.1.g00350.1.sm.mkhc, Zpz_sc01403.1.g00130.1.sm.mkhc, Zpz_sc04642.1.g00020.1.sm.mk, Zpz_sc01143.1.g00130.1.sm.mkhc, Zpz_sc00966.1.g00130.1.am.mkhc, Zpz_sc00269.1.g00140.1.sm.mkhc, Zpz_sc00521.1.g00250.1.am.mk, Zpz_sc05203.1.g00030.1.sm.mk, Zpz_sc02365.1.g00020.1.am.mk, Zpz_sc01785.1.g00120.1.sm.mkhc, Zpz_sc01704.1.g00050.1.am.mk, Zpz_sc02716.1.g00100.1.am.mk, Zpz_sc00752.1.g00060.1.sm.mkhc, Zpz_sc01823.1.g00040.1.sm.mkhc, Zpz_sc01009.1.g00020.1.am.mk,
Zpz_sc01799.1.g00020.1.am.mk, Zpz_sc05681.1.g00020.1.am.mk, Zpz_sc00006.1.g00380.1.am.mk, Zpz_sc01711.1.g00070.1.sm.mk, Zpz_sc00865.1.g00060.1.sm.mk, Zpz_sc00032.1.g00750.1.am.mk, Zpz_sc03517.1.g00030.1.am.mkhc, Zpz_sc06804.1.g00010.1.am.mk, Zpz_sc02061.1.g00030.1.am.mk, Zpz_sc01824.1.g00160.1.am.mk, Zpz_sc00370.1.g00230.1.sm.mkhc, Zpz_sc03991.1.g00030.1.am.mk, Zpz_sc01382.1.g00010.1.am.mk, Zpz_sc00354.1.g00030.1.sm.mkhc, Zpz_sc00011.1.g00640.1.sm.mk, Zpz_sc04946.1.g00020.1.am.mk, Zpz_sc05075.1.g00020.1.am.mk, Zpz_sc00605.1.g00080.1.am.mk, Zpz_sc03783.1.g00050.1.sm.mkhc, Zpz_sc00050.1.g00610.1.am.mk, Zpz_sc00115.1.g00310.1.sm.mkhc, Zpz_sc00894.1.g00170.1.sm.mk, Zpz_sc00709.1.g00230.1.sm.mk, Zpz_sc01260.1.g00080.1.sm.mk, Zpz_sc00868.1.g00140.1.sm.mkhc,
Zpz_sc02440.1.g00060.1.am.mkhc, Zpz_sc02441.1.g00040.1.am.mk, Zpz_sc00175.1.g00240.1.am.mk, Zpz_sc00647.1.g00150.1.am.mk, Zpz_sc02813.1.g00080.1.sm.mkhc, Zpz_sc01607.1.g00030.1.am.mk, Zpz_sc00110.1.g00420.1.sm.mkhc, Zpz_sc00177.1.g00100.1.am.mk, Zpz_sc02100.1.g00060.1.am.mk, Zpz_sc00496.1.g00140.1.sm.mkhc, Zpz_sc01006.1.g00100.1.sm.mkhc, Zpz_sc00130.1.g00500.1.sm.mk, Zpz_sc00107.1.g00210.1.sm.mkhc, Zpz_sc00889.1.g00370.1.sm.mk, Zpz_sc05304.1.g00010.1.sm.mk, Zpz_sc00279.1.g00540.1.am.mkhc, Zpz_sc00053.1.g00300.1.sm.mk, Zpz_sc00637.1.g00080.1.am.mk, Zpz_sc00454.1.g00060.1.sm.mk, Zpz_sc00124.1.g00750.1.am.mkhc, Zpz_sc01935.1.g00010.1.am.mk, Zpz_sc01809.1.g00150.1.sm.mk, Zpz_sc00644.1.g00140.1.sm.mk, Zpz_sc00156.1.g00020.1.am.mkhc, Zpz_sc00113.1.g00710.1.am.mk,
Zpz_sc01075.1.g00050.1.sm.mkhc, Zpz_sc00029.1.g00260.1.sm.mk, Zpz_sc01759.1.g00010.1.sm.mkhc, Zpz_sc01266.1.g00270.1.sm.mkhc, Zpz_sc01879.1.g00190.1.sm.mkhc, Zpz_sc00246.1.g00260.1.am.mk, Zpz_sc06273.1.g00030.1.sm.mk, Zpz_sc00003.1.g01680.1.sm.mkhc, Zpz_sc06434.1.g00010.1.am.mk, Zpz_sc02549.1.g00110.1.sm.mk, Zpz_sc00060.1.g00510.1.sm.mk, Zpz_sc00427.1.g00160.1.sm.mkhc, Zpz_sc00472.1.g00220.1.am.mk, Zpz_sc01192.1.g00230.1.sm.mkhc, Zpz_sc00265.1.g00030.1.sm.mkhc, Zpz_sc00950.1.g00010.1.am.mk, Zpz_sc02668.1.g00050.1.am.mk, Zpz_sc00020.1.g01090.1.sm.mk, Zpz_sc00001.1.g03020.1.am.mkhc, Zpz_sc00007.1.g01450.1.sm.mkhc, Zpz_sc01172.1.g00210.1.am.mk, Zpz_sc00171.1.g00360.1.sm.mkhc, Zpz_sc00004.1.g01100.1.sm.mkhc, Zpz_sc00171.1.g00580.1.sm.mkhc, Zpz_sc00838.1.g00020.1.sm.mkhc,
Zpz_sc00628.1.g00120.1.sm.mk, Zpz_sc01305.1.g00180.1.am.mk, Zpz_sc00581.1.g00040.1.am.mk, Zpz_sc00495.1.g00210.1.am.mk, Zpz_sc00990.1.g00140.1.sm.mkhc, Zpz_sc02868.1.g00030.1.sm.mk, Zpz_sc00504.1.g00020.1.sm.mkhc, Zpz_sc02842.1.g00120.1.sm.mk, Zpz_sc00041.1.g00220.1.sm.mkhc, Zpz_sc00032.1.g00040.1.sm.mk, Zpz_sc01697.1.g00090.1.am.mk, Zpz_sc03249.1.g00050.1.sm.mk, Zpz_sc00292.1.g00310.1.sm.mkhc, Zpz_sc01161.1.g00200.1.sm.mkhc, Zpz_sc00606.1.g00290.1.sm.mkhc, Zpz_sc06743.1.g00010.1.am.mk, Zpz_sc00103.1.g00380.1.am.mk, Zpz_sc00536.1.g00030.1.sm.mkhc, Zpz_sc01551.1.g00060.1.sm.mk, Zpz_sc00168.1.g00700.1.sm.mkhc, Zpz_sc00576.1.g00160.1.sm.mkhc, Zpz_sc01152.1.g00010.1.sm.mkhc, Zpz_sc00579.1.g00110.1.sm.mk, Zpz_sc00477.1.g00030.1.am.mkhc, Zpz_sc00586.1.g00290.1.am.mk,
Zpz_sc00245.1.g00340.1.sm.mk, Zpz_sc00461.1.g00010.1.am.mk, Zpz_sc01936.1.g00050.1.am.mkhc, Zpz_sc02615.1.g00070.1.sm.mk, Zpz_sc02469.1.g00040.1.am.mk, Zpz_sc03261.1.g00020.1.am.mk, Zpz_sc02197.1.g00080.1.sm.mk, Zpz_sc00467.1.g00060.1.am.mk, Zpz_sc02361.1.g00050.1.sm.mk, Zpz_sc02992.1.g00050.1.es.mkhc, Zpz_sc02625.1.g00050.1.sm.mkhc, Zpz_sc01095.1.g00180.1.am.mk, Zpz_sc04692.1.g00010.1.sm.mkhc, Zpz_sc00954.1.g00020.1.am.mk, Zpz_sc01235.1.g00220.1.sm.mk, Zpz_sc00573.1.g00070.1.sm.mk, Zpz_sc01051.1.g00140.1.sm.mkhc, Zpz_sc00712.1.g00220.1.sm.mkhc, Zpz_sc00002.1.g00560.1.am.mkhc, Zpz_sc00200.1.g00090.1.sm.mk, Zpz_sc00655.1.g00190.1.sm.mk, Zpz_sc01179.1.g00180.1.sm.mkhc, Zpz_sc01561.1.g00020.1.sm.mk, Zpz_sc01847.1.g00120.1.sm.mk, Zpz_sc01453.1.g00030.1.sm.mkhc,
Zpz_sc03102.1.g00030.1.am.mkhc, Zpz_sc04671.1.g00030.1.am.mk, Zpz_sc00369.1.g00080.1.am.mk, Zpz_sc00854.1.g00260.1.am.mk, Zpz_sc01330.1.g00050.1.am.mk, Zpz_sc01894.1.g00050.1.am.mk, Zpz_sc01331.1.g00080.1.sm.mk, Zpz_sc01062.1.g00060.1.am.mk, Zpz_sc04796.1.g00040.1.am.mk, Zpz_sc00386.1.g00100.1.am.mk, Zpz_sc00683.1.g00010.1.sm.mkhc, Zpz_sc00109.1.g00330.1.sm.mk, Zpz_sc02036.1.g00070.1.sm.mkhc, Zpz_sc00209.1.g00250.1.sm.mkhc, Zpz_sc00105.1.g00050.1.am.mk, Zpz_sc00269.1.g00320.1.am.mk, Zpz_sc00410.1.g00200.1.sm.mkhc, Zpz_sc00803.1.g00160.1.am.mkhc, Zpz_sc00703.1.g00110.1.sm.mkhc, Zpz_sc00939.1.g00040.1.am.mk, Zpz_sc01885.1.g00050.1.sm.mkhc, Zpz_sc00739.1.g00120.1.sm.mkhc, Zpz_sc03377.1.g00070.1.am.mk, Zpz_sc00026.1.g00060.1.sm.mkhc, Zpz_sc02563.1.g00010.1.sm.mk,
Zpz_sc02491.1.g00090.1.sm.mk, Zpz_sc00306.1.g00400.1.sm.mk, Zpz_sc00563.1.g00270.1.am.mk, Zpz_sc00011.1.g00090.1.sm.mkhc, Zpz_sc00209.1.g00260.1.sm.mkhc, Zpz_sc04388.1.g00030.1.sm.mk, Zpz_sc02149.1.g00010.1.sm.mkhc, Zpz_sc02466.1.g00080.1.am.mk, Zpz_sc00057.1.g00520.1.sm.mkhc, Zpz_sc01797.1.g00070.1.am.mk, Zpz_sc00174.1.g00120.1.am.mkhc, Zpz_sc01960.1.g00010.1.sm.mkhc, Zpz_sc00029.1.g00460.1.sm.mk, Zpz_sc02033.1.g00060.1.am.mk, Zpz_sc02155.1.g00080.1.sm.mkhc, Zpz_sc01081.1.g00100.1.sm.mk, Zpz_sc02144.1.g00170.1.sm.mkhc, Zpz_sc03989.1.g00010.1.am.mk, Zpz_sc01852.1.g00060.1.sm.mk, Zpz_sc00501.1.g00090.1.sm.mk, Zpz_sc02498.1.g00110.1.sm.mk, Zpz_sc01086.1.g00100.1.sm.mkhc, Zpz_sc01253.1.g00050.1.sm.mk, Zpz_sc00086.1.g00720.1.sm.mkhc, Zpz_sc05929.1.g00020.1.am.mk,
Zpz_sc01871.1.g00060.1.am.mk, Zpz_sc01028.1.g00170.1.am.mkhc, Zpz_sc00711.1.g00120.1.am.mk, Zpz_sc00483.1.g00410.1.sm.mkhc, Zpz_sc00506.1.g00110.1.am.mk, Zpz_sc00992.1.g00040.1.sm.mkhc, Zpz_sc00174.1.g00600.1.sm.mk, Zpz_sc01901.1.g00090.1.am.mk, Zpz_sc00387.1.g00220.1.am.mk, Zpz_sc00164.1.g00570.1.am.mk, Zpz_sc01425.1.g00100.1.sm.mk, Zpz_sc00181.1.g00290.1.am.mk, Zpz_sc01368.1.g00110.1.am.mk, Zpz_sc00011.1.g00810.1.es.mkhc, Zpz_sc00030.1.g00660.1.sm.mk, Zpz_sc04565.1.g00060.1.sm.mkhc, Zpz_sc03066.1.g00080.1.sm.mk, Zpz_sc01380.1.g00050.1.sm.mk, Zpz_sc00162.1.g00130.1.am.mk, Zpz_sc00001.1.g02970.1.sm.mkhc, Zpz_sc00529.1.g00110.1.sm.mkhc, Zpz_sc00090.1.g00640.1.sm.mkhc, Zpz_sc00829.1.g00020.1.am.mk, Zpz_sc00001.1.g00360.1.am.mk, Zpz_sc00471.1.g00180.1.sm.mkhc,
Zpz_sc00511.1.g00340.1.sm.mkhc, Zpz_sc01028.1.g00040.1.sm.mk, Zpz_sc00423.1.g00320.1.sm.mkhc, Zpz_sc00160.1.g00340.1.sm.mkhc, Zpz_sc00029.1.g00410.1.sm.mkhc, Zpz_sc01359.1.g00090.1.am.mk, Zpz_sc00251.1.g00340.1.sm.mk, Zpz_sc00836.1.g00010.1.am.mk, Zpz_sc00149.1.g00380.1.sm.mk, Zpz_sc00811.1.g00220.1.sm.mkhc, Zpz_sc02392.1.g00010.1.sm.mk, Zpz_sc02693.1.g00100.1.sm.mk, Zpz_sc00225.1.g00090.1.sm.mk, Zpz_sc02558.1.g00060.1.sm.mk, Zpz_sc01297.1.g00190.1.sm.mk, Zpz_sc00022.1.g00350.1.sm.mk, Zpz_sc00007.1.g01110.1.am.mk, Zpz_sc00240.1.g00200.1.sm.mk, Zpz_sc01221.1.g00240.1.sm.mk, Zpz_sc01796.1.g00080.1.sm.mk, Zpz_sc00109.1.g00300.1.sm.mk, Zpz_sc00046.1.g00020.1.sm.mkhc, Zpz_sc01156.1.g00140.1.am.mkhc, Zpz_sc02146.1.g00050.1.am.mkhc, Zpz_sc00404.1.g00020.1.am.mk,
Zpz_sc00541.1.g00100.1.sm.mkhc, Zpz_sc01724.1.g00030.1.sm.mkhc, Zpz_sc00697.1.g00020.1.sm.mk, Zpz_sc02137.1.g00040.1.sm.mkhc, Zpz_sc02177.1.g00040.1.am.mk, Zpz_sc00820.1.g00060.1.am.mk, Zpz_sc02393.1.g00050.1.sm.mkhc, Zpz_sc00449.1.g00130.1.sm.mkhc, Zpz_sc00575.1.g00050.1.am.mk, Zpz_sc04193.1.g00020.1.am.mk, Zpz_sc02872.1.g00030.1.sm.mk, Zpz_sc00554.1.g00230.1.am.mk, Zpz_sc00589.1.g00110.1.am.mkhc, Zpz_sc00587.1.g00220.1.am.mk, Zpz_sc01341.1.g00010.1.sm.mkhc, Zpz_sc01522.1.g00140.1.am.mk, Zpz_sc05258.1.g00030.1.sm.mk, Zpz_sc01720.1.g00050.1.sm.mk, Zpz_sc00449.1.g00010.1.am.mk, Zpz_sc00267.1.g00380.1.am.mkhc, Zpz_sc00365.1.g00170.1.sm.mkhc, Zpz_sc00015.1.g00730.1.sm.mk, Zpz_sc02985.1.g00020.1.am.mk, Zpz_sc00414.1.g00150.1.sm.mk, Zpz_sc01741.1.g00100.1.sm.mkhc,
Zpz_sc04129.1.g00030.1.sm.mk, Zpz_sc02000.1.g00020.1.am.mk, Zpz_sc02946.1.g00040.1.sm.mkhc, Zpz_sc02277.1.g00030.1.sm.mk, Zpz_sc03766.1.g00010.1.sm.mk, Zpz_sc00556.1.g00170.1.sm.mk, Zpz_sc04308.1.g00010.1.sm.mk, Zpz_sc00033.1.g00370.1.am.mk, Zpz_sc00095.1.g00030.1.sm.mkhc, Zpz_sc03894.1.g00010.1.sm.mk, Zpz_sc03907.1.g00010.1.sm.mkhc, Zpz_sc00585.1.g00150.1.am.mk, Zpz_sc05183.1.g00010.1.am.mk, Zpz_sc04393.1.g00030.1.am.mk, Zpz_sc01521.1.g00050.1.sm.mkhc, Zpz_sc00764.1.g00050.1.sm.mk, Zpz_sc01408.1.g00150.1.sm.mk, Zpz_sc03130.1.g00010.1.am.mk, Zpz_sc00433.1.g00320.1.am.mk, Zpz_sc01484.1.g00030.1.sm.mkhc, Zpz_sc02293.1.g00060.1.am.mk, Zpz_sc00411.1.g00070.1.am.mkhc, Zpz_sc00644.1.g00340.1.am.mkhc, Zpz_sc01770.1.g00110.1.sm.mkhc, Zpz_sc00982.1.g00130.1.am.mk,
Zpz_sc00257.1.g00150.1.sm.mkhc, Zpz_sc02702.1.g00060.1.sm.mk, Zpz_sc00241.1.g00080.1.am.mk, Zpz_sc02009.1.g00080.1.sm.mkhc, Zpz_sc05338.1.g00020.1.am.mkhc, Zpz_sc01023.1.g00050.1.sm.mkhc, Zpz_sc00031.1.g00010.1.am.mk, Zpz_sc01653.1.g00020.1.am.mk, Zpz_sc00013.1.g00590.1.sm.mkhc, Zpz_sc03135.1.g00100.1.am.mk, Zpz_sc03149.1.g00020.1.am.mk, Zpz_sc00712.1.g00010.1.am.mk, Zpz_sc00407.1.g00040.1.sm.mk, Zpz_sc05227.1.g00030.1.sm.mkhc, Zpz_sc00237.1.g00260.1.am.mk, Zpz_sc01430.1.g00010.1.am.mk, Zpz_sc00001.1.g02250.1.sm.mk, Zpz_sc03995.1.g00050.1.sm.mk, Zpz_sc00109.1.g00640.1.sm.mkhc, Zpz_sc00890.1.g00050.1.am.mk, Zpz_sc00550.1.g00200.1.sm.mkhc, Zpz_sc00130.1.g00290.1.sm.mk, Zpz_sc01796.1.g00140.1.sm.mkhc, Zpz_sc00001.1.g01830.1.sm.mkhc, Zpz_sc00845.1.g00140.1.sm.mk,
Zpz_sc00180.1.g00160.1.sm.mkhc, Zpz_sc00028.1.g00350.1.am.mk, Zpz_sc00362.1.g00010.1.sm.mkhc, Zpz_sc00196.1.g00550.1.am.mk, Zpz_sc00656.1.g00050.1.sm.mk, Zpz_sc00480.1.g00180.1.am.mk, Zpz_sc02676.1.g00060.1.am.mkhc, Zpz_sc02583.1.g00070.1.am.mkhc, Zpz_sc02896.1.g00020.1.sm.mkhc, Zpz_sc01536.1.g00080.1.sm.mkhc, Zpz_sc01189.1.g00080.1.sm.mkhc, Zpz_sc00216.1.g00100.1.sm.mkhc, Zpz_sc01181.1.g00090.1.sm.mk, Zpz_sc00580.1.g00050.1.am.mk, Zpz_sc03191.1.g00010.1.sm.mkhc, Zpz_sc01978.1.g00050.1.sm.mk, Zpz_sc00558.1.g00100.1.am.mk, Zpz_sc02593.1.g00110.1.am.mkhc, Zpz_sc00463.1.g00100.1.am.mk, Zpz_sc00530.1.g00270.1.am.mkhc, Zpz_sc01048.1.g00010.1.am.mk, Zpz_sc00536.1.g00140.1.sm.mk, Zpz_sc01946.1.g00030.1.sm.mk, Zpz_sc00815.1.g00090.1.sm.mkhc, Zpz_sc00375.1.g00430.1.sm.mkhc,
Zpz_sc01282.1.g00180.1.sm.mk, Zpz_sc01017.1.g00220.1.am.mk, Zpz_sc02385.1.g00020.1.am.mk, Zpz_sc01158.1.g00150.1.am.mk, Zpz_sc04567.1.g00050.1.sm.mk, Zpz_sc02564.1.g00050.1.am.mk, Zpz_sc00004.1.g00310.1.sm.mk, Zpz_sc00907.1.g00230.1.sm.mk, Zpz_sc00338.1.g00210.1.am.mk, Zpz_sc01083.1.g00080.1.sm.mk, Zpz_sc00097.1.g00580.1.sm.mk, Zpz_sc04352.1.g00010.1.sm.mkhc, Zpz_sc06750.1.g00020.1.sm.mkhc, Zpz_sc01087.1.g00210.1.sm.mkhc, Zpz_sc00179.1.g00130.1.am.mk, Zpz_sc00360.1.g00150.1.sm.mk, Zpz_sc01162.1.g00130.1.am.mk, Zpz_sc00893.1.g00070.1.sm.mk, Zpz_sc00354.1.g00150.1.sm.mk, Zpz_sc03031.1.g00020.1.sm.mkhc, Zpz_sc01249.1.g00130.1.am.mk, Zpz_sc01032.1.g00230.1.am.mk, Zpz_sc00113.1.g00660.1.sm.mkhc, Zpz_sc00073.1.g00120.1.sm.mkhc, Zpz_sc00464.1.g00110.1.sm.mkhc
